Biotin biosynthesis in Flavobacterium petrolei

Class: Cofactor biosynthesis. Proteins placed by automatic annotation (unreviewed entries).

Sub-pathway: 7,8-diaminononanoate from 8-amino-7-oxononanoate (SAM route)
Step 1 of 1: adenosylmethionine--8-amino-7-oxononanoate transaminase (EC 2.6.1.62). Genes: bioA (DR871_005045, A0A482TP47)
  (8S)-8-amino-7-oxononanoate + S-adenosyl-L-methionine = S-adenosyl-4-methylsulfanyl-2-oxobutanoate + (7R,8S)-7,8-diammoniononanoate [RHEA:16861]

Sub-pathway: biotin from 7,8-diaminononanoate
Step 1 of 2: dethiobiotin synthase (EC 6.3.3.3). Genes: bioD (DR871_005040, A0A482U049)
  (7R,8S)-7,8-diammoniononanoate + CO2 + ATP = (4R,5S)-dethiobiotin + ADP + phosphate + 3 H(+) [RHEA:15805]
  (7R,8S)-8-amino-7-(carboxyamino)nonanoate + ATP = (4R,5S)-dethiobiotin + ADP + phosphate + H(+) [RHEA:63684]
Step 2 of 2: biotin synthase (EC 2.8.1.6). Genes: bioB (DR871_005070, A0A482TQA3)
  (4R,5S)-dethiobiotin + (sulfur carrier)-SH + 2 reduced [2Fe-2S]-[ferredoxin] + 2 S-adenosyl-L-methionine = (sulfur carrier)-H + biotin + 2 5'-deoxyadenosine + 2 L-methionine + 2 oxidized [2Fe-2S]-[ferredoxin] [RHEA:22060]
